AGORA2 Paraclostridium bifermentans MHMC 14, a genome-scale metabolic model of Paraclostridium bifermentans MHMC 14: subsystems with one or two reactions
Reactions are grouped by the subsystem they have in other AGORA2 strains.

Fatty acid oxidation
1. Acetyl Coenzyme A Acp Transacylase (ACOATA), EC 2.3.1.38
   acyl carrier protein + Acetyl-CoA <=> Acetyl-ACP + CoA  (cytoplasm)
   Genes: Paraclostridium_bifermentans_MHMC_14__.RAST.CDS.2195 and Paraclostridium_bifermentans_MHMC_14__.RAST.CDS.2190
2. Malonyl Coenzyme A-Acp Transacylase (MCOATA), EC 2.3.1.85
   acyl carrier protein + Malonyl-CoA <=> CoA + Malonyl-[acyl-carrier protein]  (cytoplasm)
   Genes: Paraclostridium_bifermentans_MHMC_14__.RAST.CDS.2192

Glutathione metabolism
1. Alanyl Aminopeptidase (Cys-Gly) (AMPTASECG), EC 3.4.11.1, 3.4.11.2, 3.4.11.23, 3.4.13.-, 3.4.13.18
   L-cysteinylglycine + H2O => L-cysteine + Glycine  (cytoplasm)
   Genes: Paraclostridium_bifermentans_MHMC_14__.RAST.CDS.659 or Paraclostridium_bifermentans_MHMC_14__.RAST.CDS.1705 or Paraclostridium_bifermentans_MHMC_14__.RAST.CDS.2726 or Paraclostridium_bifermentans_MHMC_14__.RAST.CDS.867 or Paraclostridium_bifermentans_MHMC_14__.RAST.CDS.818 or Paraclostridium_bifermentans_MHMC_14__.RAST.CDS.2243 or Paraclostridium_bifermentans_MHMC_14__.RAST.CDS.21
2. Gamma-glutamyltransferase (GGTA), EC 2.3.2.2
   L-cysteinylglycine + L-glutamate => Reduced glutathione + H2O  (cytoplasm)

Benzoate degradation
1. 4-carboxymuconolactone decarboxylase (CMLDC), EC 4.1.1.44
   2-Carboxy-2,5-dihydro-5-oxofuran-2-acetate + H+ => 5-Oxo-4,5-dihydrofuran-2-acetate + CO2  (cytoplasm)
   Genes: Paraclostridium_bifermentans_MHMC_14__.RAST.CDS.1403

Others
1. NG,NG-Dimethyl-L-arginine dimethylamidohydrolase (DMLARGAH), EC 3.5.3.18
   NG,NG-Dimethyl-L-arginine + H2O <=> L-citrulline + Dimethylamine  (cytoplasm)
   Genes: Paraclostridium_bifermentans_MHMC_14__.RAST.CDS.2797
2. Peptide-methionine thioredoxin-disulfide S-oxidoreductase (TRDOXOX)
   H2O + Peptide-L-methionine + Oxidized thioredoxin <=> Peptide-L-methionine (R)-S-oxide + Reduced thioredoxin  (cytoplasm)
   Genes: Paraclostridium_bifermentans_MHMC_14__.RAST.CDS.1529

Sulfur metabolism
1. Sulfite reductase (ferredoxin) (FXXRDO), EC 1.8.7.1
   3 Oxidized ferredoxin + 3 H2O + Hydrogen sulfide <=> 3 Reduced ferredoxin + 2 H+ + Sulfite  (cytoplasm)
   Genes: Paraclostridium_bifermentans_MHMC_14__.RAST.CDS.900
2. Thioredoxin reductase (EC 1.8.1.9) (TRDRr)
   H+ + NADPH + Oxidized thioredoxin <=> NADP+ + Reduced thioredoxin  (cytoplasm)
   Genes: Paraclostridium_bifermentans_MHMC_14__.RAST.CDS.1569 or Paraclostridium_bifermentans_MHMC_14__.RAST.CDS.153 or Paraclostridium_bifermentans_MHMC_14__.RAST.CDS.2302

tRNA Charging
1. glutamyl-tRNA reductase (GLUTRR), EC 1.2.1.70
   L-Glutamyl-tRNA(Glu) + H+ + NADPH => L-Glutamate 1-semialdehyde + NADP+ + tRNA (Glu)  (cytoplasm)
   Genes: Paraclostridium_bifermentans_MHMC_14__.RAST.CDS.1408
2. Glutamyl-tRNA synthetase (GLUTRS), EC 6.1.1.17
   ATP + L-glutamate + tRNA (Glu) => AMP + L-Glutamyl-tRNA(Glu) + Diphosphate  (cytoplasm)
   Genes: Paraclostridium_bifermentans_MHMC_14__.RAST.CDS.614

Miscellaneous
1. Carboxylic Acid Dissociation (H2CO3D), EC 4.2.1.1
   CO2 + H2O <=> H+ + Bicarbonate  (cytoplasm)
   Genes: Paraclostridium_bifermentans_MHMC_14__.RAST.CDS.1630 or Paraclostridium_bifermentans_MHMC_14__.RAST.CDS.1532

Tryptophan metabolism
1. L-Tryptophan Decarboxy-Lyase (LTDCL), EC 4.1.1.28
   H+ + L-tryptophan => CO2 + Tryptamine  (cytoplasm)
   Genes: Paraclostridium_bifermentans_MHMC_14__.RAST.CDS.3258
2. Tryptophanase (L-tryptophan) irreversible (TRPAS2i)
   H2O + L-tryptophan => Indole + Ammonium + Pyruvate  (cytoplasm)
   Genes: Paraclostridium_bifermentans_MHMC_14__.RAST.CDS.3016

Naphthalene degradation
1. Spore photoproduct lyase (EC 4.1.99.-) (NP2MSUCCS)
   2-Methylnaphthalene + Fumarate => Naphthyl-2-methyl-succinic acid  (cytoplasm)
   Genes: Paraclostridium_bifermentans_MHMC_14__.RAST.CDS.734

Unassigned
1. Oxaloacetate Decarboxylase (OAADC), EC 1.1.1.38, 1.1.1.40, 4.1.1.-, 4.1.1.3
   H+ + Oxaloacetate => CO2 + Pyruvate  (cytoplasm)
   Genes: Paraclostridium_bifermentans_MHMC_14__.RAST.CDS.163 or Paraclostridium_bifermentans_MHMC_14__.RAST.CDS.160 or Paraclostridium_bifermentans_MHMC_14__.RAST.CDS.1740
2. ATP:(R)-Glycerate 3-Phosphotransferase Ec:2.7.1.31 (r0339)
   ATP + D-glycerate => 3-Phospho-D-glycerate + ADP + H+  (cytoplasm)
   Genes: Paraclostridium_bifermentans_MHMC_14__.RAST.CDS.916 or Paraclostridium_bifermentans_MHMC_14__.RAST.CDS.2805

Oxidative phosphorylation
1. Inorganic Diphosphatase (PPA), EC 3.6.1.1
   H2O + Diphosphate => H+ + 2 phosphate  (cytoplasm)
   Genes: Paraclostridium_bifermentans_MHMC_14__.RAST.CDS.533

Plant polysaccharide degradation
1. Raffinose galactohydrolase (RAFGH), EC 3.2.1.22
   H2O + Raffinose => D-Galactose + Sucrose  (cytoplasm)
2. sucrose hydrolyzing enzyme (SUCR), EC 3.2.1.26
   H2O + Sucrose => D-Fructose + D-glucose  (cytoplasm)

Lipoate metabolism
1. RE1944 (RE1944C), EC 2.3.1.65
   ATP + Lipoate <=> lipoyl-AMP(1-) + Diphosphate  (cytoplasm)
   Genes: Paraclostridium_bifermentans_MHMC_14__.RAST.CDS.47

Biosynthesis of siderophore group nonribosomal peptides
1. Isochorismate pyruvate-lyase (salicylate-forming) (SALCS2), EC 4.1.99.-
   Isochorismate => Pyruvate + Salicylic acid, o-Hydroxybenzoic acid  (cytoplasm)
   Genes: Paraclostridium_bifermentans_MHMC_14__.RAST.CDS.734

Selenoamino acid metabolism
1. Selenophosphate Synthase (SELNPS), EC 2.7.9.3
   ATP + H2O + Selenide => AMP + phosphate + Selenophosphate  (cytoplasm)
   Genes: Paraclostridium_bifermentans_MHMC_14__.RAST.CDS.2578

Lipopolysaccharide biosynthesis
1. dTDP-4-dehydrorhamnose reductase, reversible (TDPDRRr), EC 1.1.1.133
   dTDP-4-dehydro-6-deoxy-L-mannose(2-) + H+ + NADPH <=> dTDP-L-rhamnose + NADP+  (cytoplasm)
   Genes: Paraclostridium_bifermentans_MHMC_14__.RAST.CDS.960